Organism: Brachypteracias leptosomus. Proteins placed by automatic annotation (unreviewed entries).

Sub-pathway: D-fructose 6-phosphate from N-acetylneuraminate
Step 4 of 5: N-acetylglucosamine-6-phosphate deacetylase (EC 3.5.1.25). Genes: Amdhd2 (BRALEP_R10552, A0A7L2VXC7)
  N-acetyl-D-glucosamine 6-phosphate + H2O = D-glucosamine 6-phosphate + acetate [RHEA:22936]

Pathway: N-acetylneuraminate degradation (amino-sugar metabolism) in Brachypteracias leptosomus.
